Pyridoxal phosphate biosynthesis in Biomaibacter acetigenes SK-G1

Genome GCF_003691585.1 (Clostridia); 4 of 8 orthologous groups present.

- PdxB, 4-phosphoerythronate dehydrogenase (COG1052; EC 1.1.1.290): D2962_RS04880 (WP_120766357.1, 332 aa), D2962_RS17860 (WP_222927643.1, 150 aa), D2962_RS17865 (WP_222927644.1, 132 aa)
- pdxA, 4-hydroxy-L-threonine phosphate dehydrogenase PdxA (COG1995; EC 1.1.1.262): D2962_RS11165 (WP_122015008.1, 344 aa)
- SNZ1, Pyridoxal 5'-phosphate synthase subunit PdxS (COG0214; EC 4.3.3.6): D2962_RS16750 (WP_120766941.1, 301 aa)
- SNZ2, Pyridoxal 5'-phosphate synthase subunit PdxT (glutamine amidotransferase) (COG0311; EC 4.3.3.6): D2962_RS16745 (WP_122015639.1, 196 aa)
Not found in this genome: dxs (COG1154), pdxJ (COG0854), pdxK (COG2240), pdxH (COG0259)
